KBase model GCF_000812185.1: Glycolysis / Gluconeogenesis
Organism: Candidatus Nitrosopelagicus brevis
14 reactions and 18 genes.
The model file names no subsystems; reactions are grouped by the subsystem or pathway that their identifiers have in BiGG, VMH, KEGG or MetaCyc, so a group may be only a fragment of its pathway.

1. ATP:oxaloacetate carboxy-lyase (transphosphorylating;phosphoenolpyruvate-forming) (rxn00247_c0), EC 4.1.1.49
   ATP + Oxaloacetate <=> ADP + CO2 + Phosphoenolpyruvate  (cytosol)
   Genes: pckA
   KEGG R00341

2. 2-phospho-D-glycerate hydro-lyase (phosphoenolpyruvate-forming) (rxn00459_c0), EC 4.2.1.11
   2-Phospho-D-glycerate <=> H2O + Phosphoenolpyruvate  (cytosol)
   Genes: eno
   KEGG R00658

3. Acetate:CoA ligase (ADP-forming) (rxn00172_c0), EC 6.2.1.13
   ATP + CoA + Acetate <=> ADP + Phosphate + Acetyl-CoA  (cytosol)
   Genes: T478_RS05190
   KEGG R00229

4. Acetate:CoA ligase (AMP-forming) (rxn00175_c0), EC 6.2.1.1
   ATP + CoA + Acetate <=> PPi + AMP + Acetyl-CoA + H+  (cytosol)
   Genes: acs
   KEGG R00235

5. beta-D-Glucose 6-phosphate ketol-isomerase (rxn02380_c0), EC 5.3.1.9
   beta-D-Glucose 6-phosphate <=> D-fructose-6-phosphate  (cytosol)
   Genes: T478_RS00975
   KEGG R03321

6. 2-Phospho-D-glycerate 2,3-phosphomutase (rxn01106_c0), EC 5.4.2.1, 5.4.2.11, 5.4.2.12
   2-Phospho-D-glycerate <=> 3-Phosphoglycerate  (cytosol)
   Genes: (T478_RS06135 and T478_RS01020) or T478_RS05370
   KEGG R01518

7. ATP:3-phospho-D-glycerate 1-phosphotransferase (rxn01100_c0), EC 2.7.2.3
   ATP + 3-Phosphoglycerate <=> ADP + 1,3-Bisphospho-D-glycerate  (cytosol)
   Genes: T478_RS02210
   KEGG R01512

8. D-Glyceraldehyde-3-phosphate:NAD+ oxidoreductase(phosphorylating) (rxn00781_c0), EC 1.2.1.12, 1.2.1.59
   NAD + Phosphate + Glyceraldehyde3-phosphate <=> NADH + H+ + 1,3-Bisphospho-D-glycerate  (cytosol)
   Genes: T478_RS03595
   KEGG R01061

9. 3-Phospho-D-glyceroyl phosphate phosphohydrolase (rxn01103_c0), EC 3.6.1.7
   H2O + 1,3-Bisphospho-D-glycerate => Phosphate + H+ + 3-Phosphoglycerate  (cytosol)
   Genes: T478_RS00565
   KEGG R01515

10. D-Glyceraldehyde-3-phosphate:NADP+ oxidoreductase(phosphorylating) (rxn00782_c0), EC 1.2.1.13, 1.2.1.59
   NADPH + H+ + 1,3-Bisphospho-D-glycerate => NADP + Phosphate + Glyceraldehyde3-phosphate  (cytosol)
   Genes: T478_RS03595
   KEGG R01063

11. D-glyceraldehyde-3-phosphate aldose-ketose-isomerase (rxn00747_c0), EC 5.3.1.1
   Glyceraldehyde3-phosphate <=> Glycerone-phosphate  (cytosol)
   Genes: tpiA
   KEGG R01015

12. Ethanol:NAD+ oxidoreductase (rxn00543_c0), EC 1.1.1.1, 1.1.1.71
   NAD + Ethanol <=> NADH + H+ + Acetaldehyde  (cytosol)
   Genes: T478_RS06450 and T478_RS01910 and T478_RS06545 and T478_RS02555
   KEGG R00754

13. pyruvate:thiamin diphosphate acetaldehydetransferase (decarboxylating) (rxn00011_c0), EC 1.2.4.1, 2.2.1.6, 4.1.1.1
   Pyruvate + TPP + H+ => CO2 + 2-Hydroxyethyl-ThPP  (cytosol)
   Genes: ilvN and ilvB
   KEGG R00014

14. alpha-D-Glucose 1-phosphate 1,6-phosphomutase (rxn00704_c0), EC 5.4.2.2, 5.4.2.5
   D-glucose-6-phosphate => Glucose-1-phosphate  (cytosol)
   KEGG R08639